# Styrene degradation - Mycobacteroides stephanolepidis
KEGG pathway mste00643
Organism: Mycobacteroides stephanolepidis (Prokaryotes > Bacteria > Actinomycetota > Mycobacteroides)
The steps and any description are KEGG's general ones. This genome's genes are matched to them by orthology.
Class: Metabolism > Xenobiotics biodegradation and metabolism

[Reactions]
Acrylamide => Acrylic acid. Acrylic acid + Ammonia <=> Acrylamide + H2O (R05551, EC 3.5.1.4). Catalysed by amidase: MSTE_00681, amiB2 (MSTE_01372), MSTE_01674, MSTE_02121.
2-Phenylacetamide => Phenylacetic acid. 2-Phenylacetamide + H2O <=> Phenylacetic acid + Ammonia (R02540, EC 3.5.1.4). Catalysed by amidase: MSTE_00681, amiB2, MSTE_01674, MSTE_02121.
